# Cholesterol metabolism - Aotus nancymaae (Ma's night monkey)
KEGG pathway anan04979
Organism: Aotus nancymaae (Ma's night monkey) (Eukaryotes > Animals > Mammals > Primates)
Projected from a reference pathway through KEGG orthologs, so not all of it need apply to this organism.
Class: Organismal Systems > Digestive system

Interactions and regulation (reference wiring, genes placed by orthology)
* Key: -> activation, -| inhibition, => induced expression, =| repressed expression, --- binding, -+- dissociation, ..> indirect effect, -/- lost interaction, ... state change.
* APOC2 -> LPL
* ABCA1 --- APOA1
* APOA1 -> LCAT
* APOC1/110568347 [APOC1] -> LCAT
* APOH -> LPL
* ANGPTL8 -> ANGPTL3
* ANGPTL3 -| LPL
* APOA1 --- ABCA1
* APOC1/110568347 [APOC1] -| CETP
* APOB --- SORT1; LDLR
* PCSK9 -| LDLR (binding/association)
* LDLRAP1 --- LDLR
* APOE --- LRP1 group (LRP1, LRP2, 135273584 [LRP2], 135273585 [LRP2])
* LRPAP1 -| LRP1 group
* MYLIP ubiquitinates LDLR
* STARD3 --- VAPA/VAPB/105712997 [VAPA]
* NPC1 --- OSBPL5
* STARD3 --- VDAC1 group (VDAC1, VDAC2, VDAC3, 105715904 [VDAC1])
* VDAC1 group --- TSPO/135271317 [TSPO]
* TSPO/135271317 [TSPO] --- VDAC1 group
* VDAC1 group --- STAR
* SORT1 --- APOB

Genes
* CYP27A1 (105712887): cholestanetriol 26-monooxygenase [K00488; EC 1.14.15.15]
* CYP7A1 (105724883): cholesterol 7alpha-monooxygenase [K00489; EC 1.14.14.23]
* SOAT1 (105711559): sterol O-acyltransferase [K00637; EC 2.3.1.26]
* SOAT2 (105715855): sterol O-acyltransferase [K00637; EC 2.3.1.26]
* LCAT (105727962): lecithin-cholesterol acyltransferase [K00650; EC 2.3.1.43]
* LIPA (105718910): lysosomal acid lipase/cholesteryl ester hydrolase [K01052; EC 3.1.1.13]
* LPL (105705399): lipoprotein lipase [K01059; EC 3.1.1.34]
* APOE (105713028): apolipoprotein E [K04524]
* LRP1 (105729079): (RefSeq) prolow-density lipoprotein receptor-related protein 1 [K04550]
* ABCA1 (105707937): (RefSeq) phospholipid-transporting ATPase ABCA1 isoform X1 [K05641]
* ABCB11 (105708916): (RefSeq) bile salt export pump isoform X1 [K05664]
* ABCG5 (105716062): (RefSeq) ATP-binding cassette sub-family G member 5 isoform X1 [K05683]
* ABCG8 (105716102): (RefSeq) ATP-binding cassette sub-family G member 8 isoform X1 [K05684]
* TSPO (105734202): (RefSeq) translocator protein [K05770]
* 135271317: translocator protein-like [K05770]
* VDAC1 (105709659): voltage-dependent anion channel protein 1 [K05862]
* 105715904: voltage-dependent anion channel protein 1 [K05862]
* 105712997: vesicle-associated membrane protein-associated protein A-like [K06096]
* VAPA (105713220): (RefSeq) vesicle-associated membrane protein-associated protein A isoform X1 [K06096]
* LRP2 (105724035): (RefSeq) low-density lipoprotein receptor-related protein 2 [K06233]
* 135273584: low-density lipoprotein receptor-related protein 2-like [K06233]
* 135273585: low-density lipoprotein receptor-related protein 2-like [K06233]
* CD36 (105726940): (RefSeq) platelet glycoprotein 4 [K06259]
* APOA1 (105729579): apolipoprotein A-I [K08757]
* APOA2 (105715317): apolipoprotein A-II [K08758]
* APOC3 (105729580): apolipoprotein C-III [K08759]
* APOA4 (105729581): apolipoprotein A-IV [K08760]
* PLTP (105727464): (RefSeq) phospholipid transfer protein isoform X1 [K08761]
* MYLIP (105733905): (RefSeq) E3 ubiquitin-protein ligase MYLIP isoform X1 [K10637; EC 2.3.2.27]
* VAPB (105727561): (RefSeq) vesicle-associated membrane protein-associated protein B/C isoform X1 [K10707]
* NPC1 (105712092): (RefSeq) NPC intracellular cholesterol transporter 1 isoform X1 [K12385]
* SORT1 (105727857): sortilin [K12388]
* LDLR (105705784): (RefSeq) low-density lipoprotein receptor [K12473]
* LDLRAP1 (105708487): (RefSeq) low density lipoprotein receptor adapter protein 1 isoform X1 [K12474]
* PCSK9 (105710305): proprotein convertase subtilisin/kexin type 9 [K13050; EC 3.4.21.-]
* NPC2 (105707269): (RefSeq) NPC intracellular cholesterol transporter 2 [K13443]
* 105728075: NPC intracellular cholesterol transporter 2-like [K13443]
* SCARB1 (105713436): (RefSeq) scavenger receptor class B member 1 isoform X1 [K13885]
* NCEH1 (105727028): neutral cholesterol ester hydrolase 1 [K14349; EC 3.1.1.-]
* APOB (105717921): apolipoprotein B [K14462]
* VDAC2 (105716126): voltage-dependent anion channel protein 2 [K15040]
* VDAC3 (105733534): voltage-dependent anion channel protein 3 [K15041]
* CETP (105714042): (RefSeq) cholesteryl ester transfer protein isoform X1 [K16835]
* STAR (105733521): steroidogenic acute regulatory protein, mitochondrial [K16931]
* APOH (105718207): beta-2-glycoprotein 1 [K17305]
* OSBPL5 (105719879): (RefSeq) oxysterol-binding protein-related protein 5 [K20464]
* LIPC (105710635): hepatic triacylglycerol lipase [K22283; EC 3.1.1.3]
* LIPG (105709063): endothelial lipase [K22284; EC 3.1.1.3]
* APOC1 (105713101): apolipoprotein C-I [K22286]
* 110568347: apolipoprotein C-I [K22286]
* APOC2 (105713154): apolipoprotein C-II [K22287]
* ANGPTL3 (105710336): angiopoietin-like 3 [K22288]
* ANGPTL8 (105705772): angiopoietin-like 8 [K22289]
* LRPAP1 (105707856): alpha-2-macroglobulin receptor-associated protein [K22290]
* STARD3 (105717025): (RefSeq) stAR-related lipid transfer protein 3 isoform X2 [K22291]
* STARD3NL (105723322): (RefSeq) STARD3 N-terminal-like protein [K28800]
